One subsystem of EMBL GEMs Effusibacillus pohliae DSM 22757, a genome-scale metabolic model of Effusibacillus pohliae DSM 22757: 3 reactions and 3 genes.
The model file names no subsystems; reactions are grouped by the subsystem or pathway that their identifiers have in BiGG, VMH, KEGG or MetaCyc, so a group may be only a fragment of its pathway.

1. HSDx, EC 1.1.1.3
   L-Homoserine + NAD+ <-> L-Aspartate 4-semialdehyde + H+ + NADH  (cytosol)
   Genes: WP_018130642.1 or WP_083910465.1

2. L-allo-Threonine Aldolase, EC 4.1.2.5
   L-Allo-threonine -> Acetaldehyde + Glycine  (cytosol)
   Genes: WP_018133494.1

3. Threonine aldolase, EC 4.1.2.5
   L-Threonine -> Acetaldehyde + Glycine  (cytosol)
   Genes: WP_018133494.1

Genes: WP_018130642.1, WP_083910465.1, WP_018133494.1

Subsystem: Glycine, serine, alanine, and threonine metabolism